Tetrahydrofolate biosynthesis in Phormidesmis priestleyi ULC007

Class: Cofactor biosynthesis. Proteins placed by automatic annotation (unreviewed entries).

Sub-pathway: 2-amino-4-hydroxy-6-hydroxymethyl-7,8-dihydropteridine diphosphate from 7,8-dihydroneopterin triphosphate
Step 3 of 4: dihydroneopterin aldolase (EC 4.1.2.25). Genes: folB (C7B65_03250, A0A2T1DMG9)
  7,8-dihydroneopterin = 6-hydroxymethyl-7,8-dihydropterin + glycolaldehyde [RHEA:10540]
Step 4 of 4: 2-amino-4-hydroxy-6-hydroxymethyldihydropteridine diphosphokinase (EC 2.7.6.3). Genes: folK (C7B65_02910, A0A2T1DM23)
  6-hydroxymethyl-7,8-dihydropterin + ATP = (7,8-dihydropterin-6-yl)methyl diphosphate + AMP + H(+) [RHEA:11412]

Sub-pathway: 7,8-dihydrofolate from 2-amino-4-hydroxy-6-hydroxymethyl-7,8-dihydropteridine diphosphate and 4-aminobenzoate
Step 1 of 2: dihydropteroate synthase (EC 2.5.1.15). Genes: folP (C7B65_17040, A0A2T1DBR3)
  (7,8-dihydropterin-6-yl)methyl diphosphate + 4-aminobenzoate = 7,8-dihydropteroate + diphosphate [RHEA:19949]
